Organism: Poseidonocella pacifica. Proteins placed by automatic annotation (unreviewed entries).

Sub-pathway: L-threonine from L-aspartate
Step 1 of 5: aspartate kinase (EC 2.7.2.4). Genes: SAMN05421688_1415 (A0A1I0WI80)
  L-aspartate + ATP = 4-phospho-L-aspartate + ADP [RHEA:23776]
Step 2 of 5: aspartate-semialdehyde dehydrogenase (EC 1.2.1.11). Genes: asd (SAMN05421688_2426, A0A1I0XLD8)
  L-aspartate 4-semialdehyde + phosphate + NADP(+) = 4-phospho-L-aspartate + NADPH + H(+) [RHEA:24284]
Step 5 of 5: threonine synthase (EC 4.2.3.1). Genes: SAMN05421688_1206 (A0A1I0WAS7)
  O-phospho-L-homoserine + H2O = L-threonine + phosphate [RHEA:10840]

Not placed at a step:
Other members. Genes: SAMN05421688_0231 (A0A1I0V342)

Pathway: L-threonine biosynthesis (amino-acid biosynthesis) in Poseidonocella pacifica.
